Organism: Pseudolysinimonas yzui. Proteins placed by automatic annotation (unreviewed entries).

Member: D-alanine--D-alanine ligase (EC 6.3.2.4). Genes: ddl (GCM10011600_02730, A0A8J3GN30), ddlA (GCM10011600_23000, A0A8J3GRV7)
  2 D-alanine + ATP = D-alanyl-D-alanine + ADP + phosphate + H(+) [RHEA:11224]
Member: UDP-N-acetylmuramate dehydrogenase (EC 1.3.1.98). Genes: murB (GCM10011600_13460, A0A8J3GQ52)
  UDP-N-acetyl-alpha-D-muramate + NADP(+) = UDP-N-acetyl-3-O-(1-carboxyvinyl)-alpha-D-glucosamine + NADPH + H(+) [RHEA:12248]
Member: glutamate racemase (EC 5.1.1.3). Genes: murI (GCM10011600_00360, A0A8J3GMJ6)
  L-glutamate = D-glutamate [RHEA:12813]
Member: UDP-N-acetylmuramoyl-L-alanine--D-glutamate ligase (EC 6.3.2.9). Genes: murD (GCM10011600_09050, A0A8J3GP70)
  UDP-N-acetyl-alpha-D-muramoyl-L-alanine + D-glutamate + ATP = UDP-N-acetyl-alpha-D-muramoyl-L-alanyl-D-glutamate + ADP + phosphate + H(+) [RHEA:16429]
Member: UDP-N-acetylglucosamine 1-carboxyvinyltransferase (EC 2.5.1.7). Genes: murA (GCM10011600_02680, A0A8J3GN16)
  phosphoenolpyruvate + UDP-N-acetyl-alpha-D-glucosamine = UDP-N-acetyl-3-O-(1-carboxyvinyl)-alpha-D-glucosamine + phosphate [RHEA:18681]
Member: UDP-N-acetylmuramate--L-alanine ligase (EC 6.3.2.8). Genes: murC (GCM10011600_09020, A0A8J3M0M8)
  UDP-N-acetyl-alpha-D-muramate + L-alanine + ATP = UDP-N-acetyl-alpha-D-muramoyl-L-alanine + ADP + phosphate + H(+) [RHEA:23372]
Member: UDP-N-acetylmuramoyl-tripeptide--D-alanyl-D-alanine ligase (EC 6.3.2.10). Genes: murF (GCM10011600_09070, A0A8J3GP91)
  D-alanyl-D-alanine + UDP-N-acetyl-alpha-D-muramoyl-L-alanyl-gamma-D-glutamyl-meso-2,6-diaminopimelate + ATP = UDP-N-acetyl-alpha-D-muramoyl-L-alanyl-gamma-D-glutamyl-meso-2,6-diaminopimeloyl-D-alanyl-D-alanine + ADP + phosphate + H(+) [RHEA:28374]
Member: phospho-N-acetylmuramoyl-pentapeptide-transferase (EC 2.7.8.13). Genes: mraY (GCM10011600_09060, A0A8J3GP57)
  UDP-N-acetyl-alpha-D-muramoyl-L-alanyl-gamma-D-glutamyl-meso-2,6-diaminopimeloyl-D-alanyl-D-alanine + di-trans,octa-cis-undecaprenyl phosphate = di-trans,octa-cis-undecaprenyl diphospho-N-acetyl-alpha-D-muramoyl-L-alanyl-D-glutamyl-meso-2,6-diaminopimeloyl-D-alanyl-D-alanine + UMP [RHEA:28386]
Member: undecaprenyldiphospho-muramoylpentapeptide beta-N-acetylglucosaminyltransferase (EC 2.4.1.227). Genes: murG (GCM10011600_09030, A0A8J3GP75)
  di-trans,octa-cis-undecaprenyl diphospho-N-acetyl-alpha-D-muramoyl-L-alanyl-D-glutamyl-meso-2,6-diaminopimeloyl-D-alanyl-D-alanine + UDP-N-acetyl-alpha-D-glucosamine = di-trans,octa-cis-undecaprenyl diphospho-[N-acetyl-alpha-D-glucosaminyl-(1->4)]-N-acetyl-alpha-D-muramoyl-L-alanyl-D-glutamyl-meso-2,6-diaminopimeloyl-D-alanyl-D-alanine + UDP + H(+) [RHEA:31227]
Other members. Genes: murE (GCM10011600_09080, A0A8J3GPB6)

Pathway: peptidoglycan biosynthesis (cell wall biogenesis) in Pseudolysinimonas yzui.
